Fatty acid activation in Tumebacillus flagellatus GST4
Subsystem of EMBL GEMs Tumebacillus flagellatus GST4, a genome-scale metabolic model of Tumebacillus flagellatus GST4. It holds 6 reactions and 6 genes.
The model file names no subsystems; reactions are grouped by the subsystem or pathway that their identifiers have in BiGG, VMH, KEGG or MetaCyc, so a group may be only a fragment of its pathway.

reaction | equation | compartment | EC | gene rule | PMID
Fatty acid  CoA ligase  hexadecanoate | ATP + CoA + Hexadecanoate (n-C16:0) -> AMP + Palmitoyl-CoA (n-C16:0CoA) + Diphosphate | cytosol | 6.2.1.3 | WP_038083279.1 or WP_038089935.1 or WP_052036087.1 or WP_081857047.1 or WP_081857196.1 or WP_081857205.1 | -
Fatty acid  CoA ligase  hexadecenoate | ATP + CoA + Hexadecenoate (n-C16:1) -> AMP + Hexadecenoyl-CoA (n-C16:1CoA) + Diphosphate | cytosol | - | WP_038083279.1 or WP_081857047.1 or WP_081857196.1 or WP_081857205.1 | -
Fatty acid  CoA ligase  octadecanoate | ATP + CoA + Octadecanoate (n-C18:0) -> AMP + Diphosphate + Stearoyl-CoA (n-C18:0CoA) | cytosol | 6.2.1.3 | WP_081857196.1 | -
Fatty acid  CoA ligase  octadecenoate | ATP + CoA + Octadecenoate (n-C18:1) -> AMP + Octadecenoyl-CoA (n-C18:1CoA) + Diphosphate | cytosol | - | WP_038083279.1 or WP_081857047.1 or WP_081857196.1 or WP_081857205.1 | -
Fatty-acid--CoA ligase | ATP + CoA + Arachidic acid -> AMP + Diphosphate + Arachidyl coenzyme A | cytosol | - | WP_081857196.1 | -
Fatty-acid--CoA ligase (octanoate) | ATP + CoA + Octanoate (n-C8:0) -> AMP + Octanoyl-CoA (n-C8:0CoA) + Diphosphate | cytosol | 6.2.1.3 | WP_081857196.1 | -